One subsystem of phaeogem Halopteris paniculata, a genome-scale metabolic model of Halopteris paniculata: 3 reactions and 13 genes.

1. RXN-20519
   2-arachidonoyl-sn-glycero-3-phospho-D-myo-inositol 4,5-bisphosphate + H2O -> 2-arachidonoylglycerol + D-myo-inositol (1,4,5)-trisphosphate + H+  (cytosol)
   Genes: (H_paniculata_contig20801_5409_1 and H_paniculata_contig709_15052_1) or (H_paniculata_contig16071_3518_1) or (H_paniculata_contig6586_14455_1) or (H_paniculata_contig17016_3933_1 and H_paniculata_contig10718_456_1) or (H_paniculata_contig10718_456_1)

2. RXN-20523
   a 1-acyl-2-arachidonoyl-sn-glycero-3-phospho-D-myo-inositol 4,5-bisphosphate + H2O -> an 1-acyl-2-arachidonoyl-sn-glycerol + D-myo-inositol (1,4,5)-trisphosphate + H+  (cytosol)
   Genes: (H_paniculata_contig20801_5409_1 and H_paniculata_contig709_15052_1) or (H_paniculata_contig16071_3518_1) or (H_paniculata_contig10718_456_1) or (H_paniculata_contig6586_14455_1) or (H_paniculata_contig17016_3933_1 and H_paniculata_contig10718_456_1)

3. RXN-20535
   a 1-acyl-2-arachidonoyl-sn-glycerol 3-phosphate + H2O -> an 1-acyl-2-arachidonoyl-sn-glycerol + phosphate  (cytosol)
   Genes: (H_paniculata_contig7647_15643_1) or (H_paniculata_contig175_4143_1) or (H_paniculata_contig5644_13176_1) or (H_paniculata_contig665_14528_1) or (H_paniculata_contig15232_3084_1) or (H_paniculata_contig4296_10979_1) or (H_paniculata_contig4104_10577_1)

Genes: H_paniculata_contig20801_5409_1, H_paniculata_contig709_15052_1, H_paniculata_contig16071_3518_1, H_paniculata_contig6586_14455_1, H_paniculata_contig17016_3933_1, H_paniculata_contig10718_456_1, H_paniculata_contig7647_15643_1, H_paniculata_contig175_4143_1, H_paniculata_contig5644_13176_1, H_paniculata_contig665_14528_1, H_paniculata_contig15232_3084_1, H_paniculata_contig4296_10979_1, H_paniculata_contig4104_10577_1

Subsystem: 2-arachidonoylglycerol biosynthesis